Organism: Corallococcus exercitus. Proteins placed by automatic annotation (unreviewed entries).

Sub-pathway: XMP from IMP
Step 1 of 1: IMP dehydrogenase (EC 1.1.1.205). Genes: guaB (HMI49_14570, A0A3A8HSP6)
  IMP + NAD(+) + H2O = XMP + NADH + H(+) [RHEA:11708]

Pathway: XMP biosynthesis via de novo pathway (purine metabolism) in Corallococcus exercitus.
